L-threonine biosynthesis in Glycomyces albidus

Class: Amino-acid biosynthesis. Proteins placed by automatic annotation (unreviewed entries).

Sub-pathway: L-threonine from L-aspartate
Step 1 of 5: aspartate kinase (EC 2.7.2.4). Genes: GFD30_20680 (A0A6L5GE36)
  L-aspartate + ATP = 4-phospho-L-aspartate + ADP [RHEA:23776]
Step 2 of 5: aspartate-semialdehyde dehydrogenase (EC 1.2.1.11). Genes: GFD30_20685 (A0A6L5GEX2)
  L-aspartate 4-semialdehyde + phosphate + NADP(+) = 4-phospho-L-aspartate + NADPH + H(+) [RHEA:24284]
Step 3 of 5: homoserine dehydrogenase (EC 1.1.1.3). Genes: GFD30_05025 (A0A6L5G5N4)
  L-homoserine + NAD(+) = L-aspartate 4-semialdehyde + NADH + H(+) [RHEA:15757]
  L-homoserine + NADP(+) = L-aspartate 4-semialdehyde + NADPH + H(+) [RHEA:15761]
Step 4 of 5: homoserine kinase (EC 2.7.1.39). Genes: thrB (GFD30_05015, A0A6L5G5M7)
  L-homoserine + ATP = O-phospho-L-homoserine + ADP + H(+) [RHEA:13985]
Step 5 of 5: threonine synthase (EC 4.2.3.1). Genes: GFD30_05020 (A0A6L5G5N6)
  O-phospho-L-homoserine + H2O = L-threonine + phosphate [RHEA:10840]
